# RNA processing > organelle machinery > RNA modification > C-to-U RNA editing > PPR-type RNA editing factor activities > RNA editing factor (MEF25)

Organism: Arabidopsis thaliana
Source: MapMan bin assignment (MapMan store resource 532)

Genes assigned to this bin (1):
- AT3G25060 (Tetratricopeptide repeat (TPR)-like superfamily protein)

Identifier: 16.6.2.2.4.30
Parent bin: RNA processing > organelle machinery > RNA modification > C-to-U RNA editing > PPR-type RNA editing factor activities
